# Aminobenzoate degradation - Pseudomonas brenneri
KEGG pathway pbre00627
Organism: Pseudomonas brenneri (Prokaryotes > Bacteria > other Gammaproteobacteria > Pseudomonas)
Genes are placed on KEGG's reference pathway by orthology. The organism may not use every step.
Class: Metabolism > Xenobiotics biodegradation and metabolism

## Anthranilate degradation, anthranilate => catechol (module M00637, complete in this genome)
1) Anthranilate => Catechol. Anthranilate + Oxygen + NADH + H+ <=> Catechol + Ammonia + CO2 + NAD+ (R00823, EC 1.14.12.1). Catalysed by anthranilate 1,2-dioxygenase (deaminating, decarboxylating) large subunit: antA (QDY63_04815); anthranilate 1,2-dioxygenase (deaminating, decarboxylating) small subunit: antB (QDY63_04810); anthranilate 1,2-dioxygenase reductase component: antC (QDY63_04805). Alternatively: Anthranilate + Oxygen + NADPH + H+ <=> Catechol + Ammonia + CO2 + NADP+ (R00825, EC 1.14.12.1). Catalysed by anthranilate 1,2-dioxygenase (deaminating, decarboxylating) large subunit: antA; anthranilate 1,2-dioxygenase (deaminating, decarboxylating) small subunit: antB; anthranilate 1,2-dioxygenase reductase component: antC.

## Further reactions
  Phenol => 4-Hydroxybenzoate. 4-Hydroxybenzoate <=> Phenol + CO2 (R01238, EC 4.1.1.61). Catalysed by flavin prenyltransferase: ubiX (QDY63_25990).
  Crotonoyl-CoA => (S)-3-Hydroxybutanoyl-CoA. (S)-3-Hydroxybutanoyl-CoA <=> Crotonoyl-CoA + H2O (R03026, EC 4.2.1.17). Catalysed by enoyl-CoA hydratase: QDY63_15275.
  Benzonitrile => Benzoate. Benzonitrile + 2 H2O <=> Benzoate + Ammonia (R05591, EC 3.5.5.1). Catalysed by nitrilase: QDY63_18215.
  Benzamide => Benzoate. Benzamide + H2O <=> Benzoate + Ammonia (R05590, EC 3.5.1.4). Catalysed by amidase: QDY63_07795, QDY63_11530, QDY63_11905.

## Modules complete in this genome
  Anthranilate degradation, anthranilate => catechol (M00637)
